Pentose and glucuronate interconversions in Nocardia asiatica NBRC 100129
Subsystem of 1206721.4 (emmamglass/ProbioticsAndWomensHealth), a genome-scale metabolic model of Nocardia asiatica NBRC 100129. It holds 11 reactions and 21 genes.
The model file names no subsystems; reactions are grouped by the subsystem or pathway that their identifiers have in BiGG, VMH, KEGG or MetaCyc, so a group may be only a fragment of its pathway.
Gene identifiers with a prefix, such as nfr:ERS450000_00785, appear to be sequence matches in KEGG and can belong to other species.

reaction | equation | compartment | EC | gene rule | PMID
L-Lyxose Aldose-Ketose-Isomerase | L-Lyxulose ⇌ L-Lyxose | cytosol | 5.3.1.- | nfr:ERS450000_00785 | -
2,3-cis-polyol(DPN) dehydrogenase (C3-5) | Xylitol + NAD ⇌ NADH + H+ + D-Lyxulose | cytosol | 1.1.1.9 | scya:EJ357_29835 | -
Xylulokinase | D-Lyxulose + ATP ⇌ D-Xylulose5-phosphate + ADP + H+ | cytosol | 2.7.1.17 | nbr:O3I_017430 or noz:DMB37_39070 or mix:AB663_001673 | -
2,5-dioxopentanoate:NADP+ 5-oxidoreductase | 2,5-Dioxopentanoate + H2O + NADP ⇌ NADPH + 2-Oxoglutarate + 2 H+ | cytosol | 1.2.1.26, 1.2.1.3 | sld:T261_0279 or noz:DMB37_00275 or noz:DMB37_26655 or noz:DMB37_19735 or nfr:ERS450000_00547 | -
2-Dehydro-3-deoxy-D-gluconate:NAD+ 5-oxidoreductase | 2-keto-3-deoxygluconate + NAD ⇌ 2,5-Diketo-3-deoxy-D-gluconate + NADH + H+ | cytosol | 1.1.1.125, 1.1.1.127 | nfa:NFA_54300 or pvn:A7sIIA15_04810 or rrz:CS378_17295 or gme:Gmet_2206 | -
D-xylose:NADP+ 1-oxidoreductase | beta-D-Xylose + NADP ⇌ D-Xylonolactone + NADPH + H+ | cytosol | 1.1.1.179 | tra:Trad_0849 | -
D-xylose:NAD+ 1-oxidoreductase | NAD + beta-D-Xylose ⇌ NADH + H+ + D-Xylonolactone | cytosol | 1.1.1.121 | tra:Trad_0849 | -
D-Xylonolactone lactonohydrolase | H2O + D-Xylonolactone ⇌ D-Xylonate + H+ | cytosol | 3.1.1.68 | dug:HH213_05140 | -
GALU | UTP + Glucose-1-phosphate ⇌ PPi + UDP-glucose | cytosol | 2.7.7.9 | dao:Desac_2149 or nfa:NFA_17780 or nbr:O3I_037460 | -
2-Dehydro-3-Deoxy-D-Pentonate Glycolaldehyde-Lyase (Pyruvate-Forming) | 2-Dehydro-3-deoxy-D-xylonate ⇌ Glycolaldehyde + Pyruvate | cytosol | 4.1.2.28 | nbr:O3I_024355 | -
Atp:L-Xylulose 1-Phosphotransferase | ATP + L-Lyxulose ⇌ L-Xylulose 1-phosphate + ADP + H+ | cytosol | 2.7.1.5 | nfr:ERS450000_00783 | -

Genes: nbr:O3I_017430, noz:DMB37_39070, mix:AB663_001673, nfr:ERS450000_00785, scya:EJ357_29835, sld:T261_0279, noz:DMB37_00275, noz:DMB37_26655, noz:DMB37_19735, nfr:ERS450000_00547, nfa:NFA_54300, pvn:A7sIIA15_04810, rrz:CS378_17295, gme:Gmet_2206, tra:Trad_0849, dao:Desac_2149, nfa:NFA_17780, nbr:O3I_037460, nbr:O3I_024355, dug:HH213_05140, nfr:ERS450000_00783